# A6K3X8
Organism: Rattus norvegicus (translated from human by orthology)
Evidence: text mining, prediction, high-throughput screens or automatic expansion of pathway diagrams; not curated as such by hand
Identifier: A6K3X8

Text-mined or predicted regulation:
1. Transcription factors without a cited paper, each regulates transcription of A6K3X8: A0A8I5ZMQ8, Egr1, Esr1, Ets1, Fos, Gata2 [PAZAR, DoRothEA confidence D]; Hoxb7 [ReMap, DoRothEA confidence D]; Tfap2c [HOCOMOCO, PAZAR, DoRothEA confidence C]